A KEGG organism pathway
Organism: Paenibacillus taichungensis (Prokaryotes > Bacteria > Bacilli > Paenibacillus)
Projected from a reference pathway through KEGG orthologs, so not all of it need apply to this organism.
Only part of this genome's gene assignments is listed here.

Reactions
* Glutathione => Glutathione disulfide. Hydrogen peroxide + 2 Glutathione <=> Glutathione disulfide + 2 H2O (R00274, EC 1.11.1.9). Catalysed by glutathione peroxidase: ACJYJG_12805, ACJYJG_28900.
* NADP+ => NADPH. Isocitrate + NADP+ <=> 2-Oxoglutarate + CO2 + NADPH + H+ (R00267, EC 1.1.1.42). Catalysed by isocitrate dehydrogenase: icd (ACJYJG_09880).
* NADP+ => NADPH. 6-Phospho-D-gluconate + NADP+ <=> D-Ribulose 5-phosphate + CO2 + NADPH + H+ (R01528, EC 1.1.1.44). Catalysed by 6-phosphogluconate dehydrogenase: gndA (ACJYJG_19735), gndA (ACJYJG_21710), gnd (ACJYJG_26295).
* NADP+ => NADPH. beta-D-Glucose 6-phosphate + NADP+ <=> D-Glucono-1,5-lactone 6-phosphate + NADPH + H+ (R02736, EC 1.1.1.363, 1.1.1.49). Catalysed by glucose-6-phosphate 1-dehydrogenase: zwf (ACJYJG_19745), zwf (ACJYJG_26300), zwf (ACJYJG_26370).

The pathway described above: Glutathione metabolism - Paenibacillus taichungensis
KEGG pathway ptac00480
Class: Metabolism > Metabolism of other amino acids
